Organism: Chenopodium quinoa
Source: MapMan bin assignment (PLAZA 5.0)

Genes assigned to this bin (4):
- AUR62034517
- LOC110709978 (protein TIC 20-I, chloroplastic-like)
- LOC110712369 (protein TIC 20-I, chloroplastic-like)
- LOC110724546 (protein TIC 20-I, chloroplastic-like)

MapMan bin: Protein translocation > chloroplast > inner envelope TIC translocation system > TIC-20 complex > component Tic20-I/IV
Identifier: 23.1.3.1.1
Parent bin: Protein translocation > chloroplast > inner envelope TIC translocation system > TIC-20 complex
